Organism: Algoriphagus aquimarinus. Proteins placed by automatic annotation (unreviewed entries).

Member: D-alanine--D-alanine ligase (EC 6.3.2.4). Genes: ddl (SAMN04489723_102358, A0A1I0WXZ2)
  2 D-alanine + ATP = D-alanyl-D-alanine + ADP + phosphate + H(+) [RHEA:11224]
Member: UDP-N-acetylmuramate dehydrogenase (EC 1.3.1.98). Genes: murB (SAMN04489723_10995, A0A1I1ASG3)
  UDP-N-acetyl-alpha-D-muramate + NADP(+) = UDP-N-acetyl-3-O-(1-carboxyvinyl)-alpha-D-glucosamine + NADPH + H(+) [RHEA:12248]
Member: UDP-N-acetylmuramoyl-L-alanine--D-glutamate ligase (EC 6.3.2.9). Genes: murD (SAMN04489723_102253, A0A1I0WRE7)
  UDP-N-acetyl-alpha-D-muramoyl-L-alanine + D-glutamate + ATP = UDP-N-acetyl-alpha-D-muramoyl-L-alanyl-D-glutamate + ADP + phosphate + H(+) [RHEA:16429]
Member: UDP-N-acetylglucosamine 1-carboxyvinyltransferase (EC 2.5.1.7). Genes: murA (SAMN04489723_102119, A0A1I0WFN8)
  phosphoenolpyruvate + UDP-N-acetyl-alpha-D-glucosamine = UDP-N-acetyl-3-O-(1-carboxyvinyl)-alpha-D-glucosamine + phosphate [RHEA:18681]
Member: UDP-N-acetylmuramate--L-alanine ligase (EC 6.3.2.8). Genes: murC (SAMN04489723_102250, A0A1I0WPF1)
  UDP-N-acetyl-alpha-D-muramate + L-alanine + ATP = UDP-N-acetyl-alpha-D-muramoyl-L-alanine + ADP + phosphate + H(+) [RHEA:23372]
Member: UDP-N-acetylmuramoyl-L-alanyl-D-glutamate--2,6-diaminopimelate ligase (EC 6.3.2.13). Genes: murE (SAMN04489723_102255, A0A1I0WS54)
  UDP-N-acetyl-alpha-D-muramoyl-L-alanyl-D-glutamate + meso-2,6-diaminopimelate + ATP = UDP-N-acetyl-alpha-D-muramoyl-L-alanyl-gamma-D-glutamyl-meso-2,6-diaminopimelate + ADP + phosphate + H(+) [RHEA:23676]
Member: peptidoglycan glycosyltransferase (EC 2.4.99.28). Genes: mtgA (SAMN04489723_101398, A0A1I0VV36)
  [GlcNAc-(1->4)-Mur2Ac(oyl-L-Ala-gamma-D-Glu-L-Lys-D-Ala-D-Ala)](n)-di-trans,octa-cis-undecaprenyl diphosphate + beta-D-GlcNAc-(1->4)-Mur2Ac(oyl-L-Ala-gamma-D-Glu-L-Lys-D-Ala-D-Ala)-di-trans,octa-cis-undecaprenyl diphosphate = [GlcNAc-(1->4)-Mur2Ac(oyl-L-Ala-gamma-D-Glu-L-Lys-D-Ala-D-Ala)](n+1)-di-trans,octa-cis-undecaprenyl diphosphate + di-trans,octa-cis-undecaprenyl diphosphate + H(+) [RHEA:23708]
Member: UDP-N-acetylmuramoyl-tripeptide--D-alanyl-D-alanine ligase (EC 6.3.2.10). Genes: murF (SAMN04489723_11270, A0A1I1BB67)
  D-alanyl-D-alanine + UDP-N-acetyl-alpha-D-muramoyl-L-alanyl-gamma-D-glutamyl-meso-2,6-diaminopimelate + ATP = UDP-N-acetyl-alpha-D-muramoyl-L-alanyl-gamma-D-glutamyl-meso-2,6-diaminopimeloyl-D-alanyl-D-alanine + ADP + phosphate + H(+) [RHEA:28374]
Member: phospho-N-acetylmuramoyl-pentapeptide-transferase (EC 2.7.8.13). Genes: mraY (SAMN04489723_102254, A0A1I0WS36)
  UDP-N-acetyl-alpha-D-muramoyl-L-alanyl-gamma-D-glutamyl-meso-2,6-diaminopimeloyl-D-alanyl-D-alanine + di-trans,octa-cis-undecaprenyl phosphate = di-trans,octa-cis-undecaprenyl diphospho-N-acetyl-alpha-D-muramoyl-L-alanyl-D-glutamyl-meso-2,6-diaminopimeloyl-D-alanyl-D-alanine + UMP [RHEA:28386]
Member: undecaprenyldiphospho-muramoylpentapeptide beta-N-acetylglucosaminyltransferase (EC 2.4.1.227). Genes: murG (SAMN04489723_102251, A0A1I0WQI6)
  di-trans,octa-cis-undecaprenyl diphospho-N-acetyl-alpha-D-muramoyl-L-alanyl-D-glutamyl-meso-2,6-diaminopimeloyl-D-alanyl-D-alanine + UDP-N-acetyl-alpha-D-glucosamine = di-trans,octa-cis-undecaprenyl diphospho-[N-acetyl-alpha-D-glucosaminyl-(1->4)]-N-acetyl-alpha-D-muramoyl-L-alanyl-D-glutamyl-meso-2,6-diaminopimeloyl-D-alanyl-D-alanine + UDP + H(+) [RHEA:31227]
Other members. Genes: SAMN04489723_11061 (A0A1I1AZP4), SAMN04489723_11062 (A0A1I1AZT4)

Pathway: peptidoglycan biosynthesis (cell wall biogenesis) in Algoriphagus aquimarinus.
